Organism: Macrococcus brunensis. Proteins placed by automatic annotation (unreviewed entries).

Sub-pathway: FMN from riboflavin (ATP route)
Step 1 of 1: riboflavin kinase (EC 2.7.1.26); FAD synthase (EC 2.7.7.2). Genes: ERX27_06780 (A0A4V3BDC6)
  riboflavin + ATP = FMN + ADP + H(+) [RHEA:14357]
  FMN + ATP + H(+) = FAD + diphosphate [RHEA:17237]

Pathway: FMN biosynthesis (cofactor biosynthesis) in Macrococcus brunensis.
